Organism: Escherichia coli (strain K12 / MC4100 / BW2952)
Category: Metabolite Pathway / Metabolic
Propagated by homology from SMP0000926

Proteins:
Orotate phosphoribosyltransferase (pyrE, P0A7E3); Bifunctional purine biosynthesis protein purH (purH, P15639); tRNA dimethylallyltransferase (miaA, P16384)

Compounds and other labels in the diagram:
Adenosine diphosphate; Adenosine monophosphate; Adenosine triphosphate; D-Ribose 5-phosphate; Hydrogen Ion; Magnesium; orotate phosphoribosyltransferase; Phosphate; Phosphoribosyl pyrophosphate; Ribose 1,5-bisphosphate; Ribose 1-phosphate

Description:
The biosynthesis of phosphoribosyl pyrophosphate begins as a product of the pentose phosphate and D-ribose 5-phosphate interaction. When catalyzed with a phosphopentomutase, the product is a ribose 1-phosphate. Ribose 1-phosphate can interact spontaneously with ATP resulting in a release of hydrogen ion, ADP and a ribose 1,5-biphosphate. Ribose 1,5-biphosphate is then phosphorylated through a ribose 1,5-bisphosphokinase resulting in the release of ADP and phosphoribosyl pyrophosphate. Phosphoribosyl pyrophosphate will then participate in the purine nucleotides de novo biosynthesis pathway. Alternatively pentose phosphate and D-ribose 5-phosphate's interaction can be phosphorylated through an ATP driven ribose-phosphate diphosphokinase resulting in a release of a hydrogen ion, an AMP and a phosphoribosyl pyrophosphate which will again participate in the purine nucleotides de novo biosynthesis pathway.

Pathway: PRPP Biosynthesis (SMP0434820, PW449901)